Organism: Oryza alta
Source: MapMan bin assignment (PLAZA 5.0)

Genes assigned to this bin (3):
- GWHGAZTO026340
- GWHGAZTO076257
- GWHGAZTO076290

MapMan bin: Cellular respiration > oxidative phosphorylation > NADH dehydrogenase complex > module N (electron input) > component NQO3
Identifier: 2.4.1.1.3
Parent bin: Cellular respiration > oxidative phosphorylation > NADH dehydrogenase complex > module N (electron input)
